Coenzyme A biosynthesis in Streptomyces sviceus ATCC 29083

Class: Cofactor biosynthesis. Proteins placed by automatic annotation (unreviewed entries).

Sub-pathway: CoA from (R)-pantothenate
Step 1 of 5: pantothenate kinase (EC 2.7.1.33). Genes: coaA (SSEG_08661, B5HPY3), coaX (SSEG_04444, B5HYF9)
  (R)-pantothenate + ATP = (R)-4'-phosphopantothenate + ADP + H(+) [RHEA:16373]
Step 3 of 5: phosphopantothenoylcysteine decarboxylase (EC 4.1.1.36); phosphopantothenate--cysteine ligase (CTP) (EC 6.3.2.5). Genes: coaBC (SSEG_04980, B5HZZ5)
  N-[(R)-4-phosphopantothenoyl]-L-cysteine + H(+) = (R)-4'-phosphopantetheine + CO2 [RHEA:16793]
  (R)-4'-phosphopantothenate + L-cysteine + CTP = N-[(R)-4-phosphopantothenoyl]-L-cysteine + CMP + diphosphate + H(+) [RHEA:19397]
Step 4 of 5: pantetheine-phosphate adenylyltransferase (EC 2.7.7.3). Genes: coaD (SSEG_03809, B5HWM4)
  (R)-4'-phosphopantetheine + ATP + H(+) = 3'-dephospho-CoA + diphosphate [RHEA:19801]
Step 5 of 5: dephospho-CoA kinase (EC 2.7.1.24). Genes: coaE (SSEG_01733, B5HQP8)
  3'-dephospho-CoA + ATP = ADP + CoA + H(+) [RHEA:18245]
